NAD(+) biosynthesis in Pseudomonas aeruginosa PAO1

Class: Cofactor biosynthesis. Proteins placed by automatic annotation (unreviewed entries).

Sub-pathway: quinolinate from L-kynurenine
Step 2 of 3: kynureninase (EC 3.7.1.3). Genes: kynU (PA2080, Q9I235)
  L-kynurenine + H2O = anthranilate + L-alanine + H(+) [RHEA:16813]
  3-hydroxy-L-kynurenine + H2O = 3-hydroxyanthranilate + L-alanine + H(+) [RHEA:25143]
